A KEGG organism pathway
Organism: Thioclava litoralis (Prokaryotes > Bacteria > Alphaproteobacteria > Thioclava)
The steps and any description are KEGG's general ones. This genome's genes are matched to them by orthology.
Only part of this genome's gene assignments is listed here.

[Reactions]
* Iminoaspartate => Quinolinate. Quinolinate + 2 H2O + Orthophosphate <=> Iminoaspartate + Glycerone phosphate (R04292, EC 2.5.1.72). Catalysed by quinolinate synthase: nadA (RPE78_06095).
* Quinolinate => Nicotinate D-ribonucleotide. Nicotinate D-ribonucleotide + Diphosphate + CO2 <=> Quinolinate + 5-Phospho-alpha-D-ribose 1-diphosphate (R03348, EC 2.4.2.19). Catalysed by nicotinate-nucleotide pyrophosphorylase (carboxylating): nadC (RPE78_08825).
* Nicotinate D-ribonucleotide <=> Nicotinate. Nicotinate D-ribonucleotide + Diphosphate + ADP + Orthophosphate <=> Nicotinate + 5-Phospho-alpha-D-ribose 1-diphosphate + ATP + H2O + H+ (R01724, EC 6.3.4.21). Catalysed by nicotinate phosphoribosyltransferase: pncB (RPE78_07240).
* Nicotinate D-ribonucleotide => Nicotinate D-ribonucleoside. Nicotinate D-ribonucleotide + H2O <=> Nicotinate D-ribonucleoside + Orthophosphate (R03346, EC 3.1.3.5). Catalysed by 5'/3'-nucleotidase: surE (RPE78_11020).
* Deamino-NAD+ => Nicotinate D-ribonucleotide. Deamino-NAD+ + H2O <=> AMP + Nicotinate D-ribonucleotide (R03004, EC 3.6.1.22, 3.6.1.9). Catalysed by NAD+ diphosphatase: nudC (RPE78_07370); nucleoside triphosphate diphosphatase: mazG (RPE78_12445).
* Nicotinamide => Nicotinate. Nicotinamide + H2O <=> Nicotinate + Ammonia (R01268, EC 3.5.1.19). Catalysed by nicotinamidase/pyrazinamidase: pncA (RPE78_07245).
* NAD+ => Nicotinamide D-ribonucleotide. NAD+ + H2O <=> AMP + Nicotinamide D-ribonucleotide (R00103, EC 3.6.1.22, 3.6.1.9). Catalysed by NAD+ diphosphatase: nudC; nucleoside triphosphate diphosphatase: mazG.
* Nicotinamide D-ribonucleotide => Nicotinamide-beta-riboside. Nicotinamide D-ribonucleotide + H2O <=> Nicotinamide-beta-riboside + Orthophosphate (R02323, EC 3.1.3.5). Catalysed by 5'/3'-nucleotidase: surE.

Name of this pathway: Nicotinate and nicotinamide metabolism - Thioclava litoralis
KEGG pathway tlb00760
Class: Metabolism > Metabolism of cofactors and vitamins
